EMBL GEMs Legionella tunisiensis LegM: Murein Biosynthesis
Organism: Legionella tunisiensis LegM
12 reactions and 2 genes.
The model file names no subsystems; reactions are grouped by the subsystem or pathway that their identifiers have in BiGG, VMH, KEGG or MetaCyc, so a group may be only a fragment of its pathway.

1. N-Acetylneuraminate pyruvate-lyase, EC 2.5.1.56
   N-Acetyl-D-mannosamine + H2O + Phosphoenolpyruvate -> N-Acetylneuraminate + Phosphate  (cytosol)
   Genes: WP_019217567.1

2. Murein D,D-carboxypeptidase (murein5p3p) (periplasm), EC 3.4.16.4
   H2O + Two linked disacharide pentapeptide and tripeptide murein units (uncrosslinked, middle of chain) -> D-Alanine + Two linked disacharide tetrapeptide and tripeptide murein units (uncrosslinked, middle of chain)  (periplasm)
   Genes: WP_040916775.1

3. Murein polymerizing transglycosylase
   2 Undecaprenyl-diphospho-N-acetylmuramoyl-(N-acetylglucosamine)-L-ala-D-glu-meso-2,6-diaminopimeloyl-D-ala-D-ala [cytosol] -> 2 H+ [cytosol] + 2 Undecaprenyl diphosphate [cytosol] + Two linked disacharide pentapeptide murein units (uncrosslinked, middle of chain) [periplasm]

4. Murein crosslinking transpeptidase 1A:(A2pm->D-ala) (periplasm)
   Two linked disacharide pentapeptide murein units (uncrosslinked, middle of chain) -> D-Alanine + Two disacharide linked murein units, pentapeptide crosslinked tetrapeptide (A2pm->D-ala) (middle of chain)  (periplasm)

5. Murein D,D-carboxypeptidase (murein5px4p) (periplasm), EC 3.4.16.4
   H2O + Two disacharide linked murein units, pentapeptide crosslinked tetrapeptide (A2pm->D-ala) (middle of chain) -> D-Alanine + Two disacharide linked murein units, tetrapeptide corsslinked tetrapeptide (A2pm->D-ala) (middle of chain)  (periplasm)
   Genes: WP_040916775.1

6. Murein crosslinking transpeptidase 1B:(A2pm->A2pm) (periplasm)
   Two linked disacharide pentapeptide murein units (uncrosslinked, middle of chain) -> D-Alanyl-D-alanine + Two disacharide linked murein units, pentapeptide corsslinked tripeptide (A2pm->A2pm) (middle of chain)  (periplasm)

7. Murein L,D-carboxypeptidase (murein5px3p) (periplasm), EC 3.4.17.13
   H2O + Two disacharide linked murein units, pentapeptide corsslinked tripeptide (A2pm->A2pm) (middle of chain) -> D-Alanyl-D-alanine + Two disacharide linked murein units, tripeptide crosslinked tripeptide (A2pm->A2pm) (middle of chain)  (periplasm)

8. Murein D,D-carboxypeptidase (murein5p5p) (periplasm), EC 3.4.16.4
   H2O + Two linked disacharide pentapeptide murein units (uncrosslinked, middle of chain) -> D-Alanine + Two linked disacharide pentapeptide and tetrapeptide murein units (uncrosslinked, middle of chain)  (periplasm)
   Genes: WP_040916775.1

9. Murein D,D-carboxypeptidase (murein5p4p) (periplasm), EC 3.4.16.4
   H2O + Two linked disacharide pentapeptide and tetrapeptide murein units (uncrosslinked, middle of chain) -> D-Alanine + Two linked disacharide tetrapeptide murein units (uncrosslinked, middle of chain)  (periplasm)
   Genes: WP_040916775.1

10. Murein polymerizing transglycosylase 2 (three linked units)
   Undecaprenyl-diphospho-N-acetylmuramoyl-(N-acetylglucosamine)-L-ala-D-glu-meso-2,6-diaminopimeloyl-D-ala-D-ala [cytosol] + Two linked disacharide pentapeptide murein units (uncrosslinked, middle of chain) [periplasm] -> H+ [cytosol] + Undecaprenyl diphosphate [cytosol] + Three linked disacharide pentapeptide murein units (uncrosslinked, middle of chain) [periplasm]

11. Murein crosslinking transpeptidase 1A:(A2pm->D-ala) (periplasm)
   Three linked disacharide pentapeptide murein units (uncrosslinked, middle of chain) -> 2 D-Alanine + Three disacharide linked murein units (pentapeptide crosslinked tetrapeptide (A2pm->D-ala) tetrapeptide corsslinked tetrapeptide (A2pm->D-ala)) (middle of chain)  (periplasm)

12. Murein D,D-carboxypeptidase (murein5px4px4p) (periplasm), EC 3.4.16.4
   H2O + Three disacharide linked murein units (pentapeptide crosslinked tetrapeptide (A2pm->D-ala) tetrapeptide corsslinked tetrapeptide (A2pm->D-ala)) (middle of chain) -> D-Alanine + Three disacharide linked murein units (tetrapeptide crosslinked tetrapeptide (A2pm->D-ala) & tetrapeptide corsslinked tetrapeptide (A2pm->D-ala)) (middle of chain)  (periplasm)
   Genes: WP_040916775.1

Genes: WP_019217567.1, WP_040916775.1